One subsystem of EMBL GEMs Lutispora thermophila DSM 19022, a genome-scale metabolic model of Lutispora thermophila DSM 19022: 74 reactions and 54 genes.
The model file names no subsystems; reactions are grouped by the subsystem or pathway that their identifiers have in BiGG, VMH, KEGG or MetaCyc, so a group may be only a fragment of its pathway.

- Apoprotein + Coenzyme A => Acyl carrier protein + H+ + Adenosine 3',5'-bisphosphate in the cytosol. Acyl-carrier protein synthase (EC 2.7.8.7), encoded by WP_084524476.1.
- 4-amino-4-deoxychorismate => 4-Aminobenzoate + H+ + Pyruvate in the cytosol. 4-aminobenzoate synthase (EC 4.1.3.38), encoded by WP_073025868.1.
- Glyceraldehyde 3-phosphate + H+ + Pyruvate => CO2 + 1-deoxy-D-xylulose 5-phosphate in the cytosol. 1-deoxy-D-xylulose 5-phosphate synthase (EC 2.2.1.7), encoded by WP_073025908.1.
- 1-deoxy-D-xylulose 5-phosphate + H+ + Nicotinamide adenine dinucleotide phosphate - reduced => 2-C-methyl-D-erythritol 4-phosphate + Nicotinamide adenine dinucleotide phosphate in the cytosol. 1-deoxy-D-xylulose reductoisomerase (EC 1.1.1.267), encoded by WP_073027244.1.
- 2-C-methyl-D-erythritol 4-phosphate + CTP + H+ => 4-(cytidine 5'-diphospho)-2-C-methyl-D-erythritol + Diphosphate in the cytosol. 2-C-methyl-D-erythritol 4-phosphate cytidylyltransferase (EC 2.7.7.60), encoded by WP_073024349.1 or WP_073027409.1.
- 4-(cytidine 5'-diphospho)-2-C-methyl-D-erythritol + ATP => 2-phospho-4-(cytidine 5'-diphospho)-2-C-methyl-D-erythritol + ADP + H+ in the cytosol. 4-(cytidine 5'-diphospho)-2-C-methyl-D-erythritol kinase (EC 2.7.1.148), encoded by WP_073024232.1.
- 2-phospho-4-(cytidine 5'-diphospho)-2-C-methyl-D-erythritol => 2-C-methyl-D-erythritol 2,4-cyclodiphosphate + CMP in the cytosol. 2-C-methyl-D-erythritol 2,4-cyclodiphosphate synthase (EC 4.6.1.12), encoded by WP_073027407.1.
- 2-C-methyl-D-erythritol 2,4-cyclodiphosphate + Nicotinamide adenine dinucleotide - reduced => 1-hydroxy-2-methyl-2-(E)-butenyl 4-diphosphate + H2O + Nicotinamide adenine dinucleotide in the cytosol. 2C-methyl-D-erythritol 2,4 cyclodiphosphate dehydratase, encoded by WP_073026044.1 or WP_073027248.1.
- H+ + 1-hydroxy-2-methyl-2-(E)-butenyl 4-diphosphate + Nicotinamide adenine dinucleotide - reduced => Dimethylallyl diphosphate + H2O + Nicotinamide adenine dinucleotide in the cytosol. 1-hydroxy-2-methyl-2-(E)-butenyl 4-diphosphate reductase (dmpp) (EC 1.17.1.2), encoded by WP_084524464.1.
- Dimethylallyl diphosphate + Isopentenyl diphosphate => Geranyl diphosphate + Diphosphate in the cytosol. Dimethylallyltranstransferase (EC 2.5.1.1), encoded by WP_073025906.1.
- Geranyl diphosphate + Isopentenyl diphosphate => Farnesyl diphosphate + Diphosphate in the cytosol. Geranyltranstransferase (EC 2.5.1.10), encoded by WP_073025906.1.
- Farnesyl diphosphate + 5 Isopentenyl diphosphate => All-trans-Octaprenyl diphosphate + 5 Diphosphate in the cytosol. Octaprenyl pyrophosphate synthase (EC 2.5.1.90), no gene assigned.
- 1,4-Dihydroxy-2-naphthoate + All-trans-Octaprenyl diphosphate => 2-Demethylmenaquinone 8 + CO2 + H+ + Diphosphate in the cytosol. 1,4-dihydroxy-2-naphthoate octaprenyltransferase, encoded by WP_073025193.1.
- Farnesyl diphosphate + 8 Isopentenyl diphosphate => 8 Diphosphate + Undecaprenyl diphosphate in the cytosol. Undecaprenyl diphosphate synthase (EC 2.5.1, 2.5.1.31, 2.5.1.), encoded by WP_073027240.1.
- H+ + 1-hydroxy-2-methyl-2-(E)-butenyl 4-diphosphate + Nicotinamide adenine dinucleotide - reduced => H2O + Isopentenyl diphosphate + Nicotinamide adenine dinucleotide in the cytosol. 1-hydroxy-2-methyl-2-(E)-butenyl 4-diphosphate reductase (ipdp) (EC 1.17.1.2), encoded by WP_084524464.1.
- 1-deoxy-D-xylulose 5-phosphate + Nicotinamide adenine dinucleotide + O-Phospho-4-hydroxy-L-threonine => CO2 + H+ + 2 H2O + Nicotinamide adenine dinucleotide - reduced + Pyridoxine 5'-phosphate + Phosphate in the cytosol. Pyridoxine 5'-phosphate synthase, no gene assigned.
- O2 + Pyridoxine 5'-phosphate => Hydrogen peroxide + Pyridoxal 5'-phosphate in the cytosol. Pyridoxine 5'-phosphate oxidase (EC 1.4.3.5), encoded by WP_084524475.1.
- L-Alanine + Pyridoxal 5'-phosphate => Pyridoxamine 5'-phosphate + Pyruvate in the cytosol. Alanine transaminase, no gene assigned.
- H2O + Pyridoxamine 5'-phosphate => Phosphate + Pyridoxamine in the cytosol. Hypothetical enyme (EC 3.1.3.74), encoded by WP_073025489.1.
- ATP + Pyridoxamine => ADP + H+ + Pyridoxamine 5'-phosphate in the cytosol. Pyridoxamine kinase (EC 2.7.1.35), no gene assigned.
- H2O + O2 + Pyridoxamine 5'-phosphate => Hydrogen peroxide + Ammonium + Pyridoxal 5'-phosphate in the cytosol. Pyridoxamine 5'-phosphate oxidase (EC 1.4.3.5), encoded by WP_084524475.1.
- ATP + L-Cysteine + 1-deoxy-D-xylulose 5-phosphate + L-Tyrosine => 4-Methyl-5-(2-phosphoethyl)-thiazole + L-Alanine + AMP + CO2 + H+ + H2O + Diphosphate + 4-Hydroxy-benzyl alcohol in the cytosol. Thiazole phosphate synthesis, encoded by WP_073023960.1 or WP_073027549.1 or WP_073027552.1.
- 2-Methyl-4-amino-5-hydroxymethylpyrimidine diphosphate + 4-Methyl-5-(2-phosphoethyl)-thiazole + H+ => Diphosphate + Thiamin monophosphate in the cytosol. Thiamine-phosphate diphosphorylase (EC 2.5.1.3), encoded by WP_073025085.1 or WP_084524747.1.
- ATP + Thiamin monophosphate => ADP + Thiamine diphosphate in the cytosol. Thiamine-phosphate kinase (EC 2.7.4.16), encoded by WP_073025982.1.
- 2 H2O + Thiamine diphosphate => H+ + 2 Phosphate + Thiamin in the cytosol. Acidphosphatase (EC 3.1.3.2), no gene assigned.
- ATP + Dehydroglycine + 1-deoxy-D-xylulose 5-phosphate + H+ + IscS with bound sulfur + Nicotinamide adenine dinucleotide phosphate - reduced => 4-Methyl-5-(2-phosphoethyl)-thiazole + AMP + CO2 + 2 H2O + IscS sulfur acceptor protein + Nicotinamide adenine dinucleotide phosphate + Diphosphate in the cytosol. Thiazole phosphate synthesis, encoded by WP_073025085.1 and WP_073025851.1 and WP_073027549.1 and WP_073027555.1.
- L-Cysteine + IscS sulfur acceptor protein => L-Alanine + IscS with bound sulfur in the cytosol. ISC Cysteine desulfuration, encoded by WP_073025851.1.
- [2Fe-1S] desulfurated iron-sulfur cluster + IscS with bound sulfur + IscU scaffold protein => 4 H+ + IscS sulfur acceptor protein + IscU with bound [2Fe-2S] cluster in the cytosol. ISC [2Fe-2S] regeneration, encoded by WP_073025851.1 and WP_073025852.1.
- Flavin adenine dinucleotide reduced + 2 Fe2+ + 2 IscS with bound sulfur + IscU with bound [2Fe-2S] cluster => Flavin adenine dinucleotide oxidized + 6 H+ + 2 IscS sulfur acceptor protein + IscU with two bound [2Fe-2S] clusters in the cytosol. ISC [2Fe-2S] Synthesis II, encoded by WP_073025851.1 and WP_073025852.1.
- Flavin adenine dinucleotide reduced + 2 H+ + IscU with two bound [2Fe-2S] clusters => Flavin adenine dinucleotide oxidized + IscU with bound [4Fe-4S] cluster in the cytosol. ISC [4Fe-4S] Reduction, encoded by WP_073025852.1 or (WP_073025851.1 and WP_073025852.1).
- 4 H+ + IscU with bound [4Fe-4S] cluster => [4Fe-4S] iron-sulfur cluster + IscU scaffold protein in the cytosol. ISC [4Fe-4S] Transfer, encoded by WP_073025851.1 and WP_073025852.1.
- 2 [4Fe-4S] iron-sulfur cluster + 2 H+ + Hydrogen peroxide => 2 [3Fe-4S] damaged iron-sulfur cluster + 2 Fe3+ + 2 H2O in the cytosol. Iron-sulfur cluster damage (peroxide, spontaneous), spontaneous (no gene).
- [3Fe-4S] damaged iron-sulfur cluster + Fe2+ => [4Fe-4S] iron-sulfur cluster in the cytosol. Iron-sulfur cluster repair, encoded by WP_073026033.1.
- [4Fe-4S] iron-sulfur cluster + 2 S-Adenosyl-L-methionine + H+ + Nicotinamide adenine dinucleotide + Octanoate (protein bound) => [2Fe-2S] iron-sulfur cluster + 2 5'-Deoxyadenosine + 2 Fe2+ + Lipoate (protein bound) + 2 L-Methionine + Nicotinamide adenine dinucleotide - reduced in the cytosol. Lipoate synthase, no gene assigned.
- [2Fe-2S] iron-sulfur cluster + S-Adenosyl-L-methionine + Dethiobiotin => [2Fe-1S] desulfurated iron-sulfur cluster + Biotin + 5'-Deoxyadenosine + H+ + L-Methionine in the cytosol. Biotin synthase, encoded by WP_073025111.1.
- Dethiobiotin + 2 Sulfur <=> Biotin + Hydrogen sulfide in the cytosol. Biotin synthase (EC 2.8.1.6), encoded by WP_073023962.1 or WP_073025111.1.
- 5'-Deoxyadenosine + H2O => 5'-deoxyribose + Adenine in the cytosol. 5'-deoxyadenosine nuclosidase, no gene assigned.
- 4 H+ + IscU with bound [2Fe-2S] cluster => [2Fe-2S] iron-sulfur cluster + IscU scaffold protein in the cytosol. ISC [2Fe-2S] Transfer, encoded by WP_073025851.1 and WP_073025852.1.
- 2-Demethylmenaquinol 8 + S-Adenosyl-L-methionine => S-Adenosyl-L-homocysteine + H+ + Menaquinol 8 in the cytosol. S-adenosylmethione:2-demthylmenaquinole methyltransferase (menaquinone 8) (EC 2.1.1.163), encoded by WP_073024777.1.
- 5-amino-1-(5-phospho-D-ribosyl)imidazole + H2O + Nicotinamide adenine dinucleotide => 4-Amino-2-methyl-5-phosphomethylpyrimidine + 2 Formate + 3 H+ + Nicotinamide adenine dinucleotide - reduced in the cytosol. 4-amino-2-methyl-5-phosphomethylpyrimidine synthetase, no gene assigned.
- 4-Amino-2-methyl-5-phosphomethylpyrimidine + ATP => 2-Methyl-4-amino-5-hydroxymethylpyrimidine diphosphate + ADP in the cytosol. Phosphomethylpyrimidine kinase (EC 2.7.4.7), encoded by WP_073024182.1 or WP_073025670.1.
- L-Aspartate + H+ => Beta-Alanine + CO2 in the cytosol. Aspartate 1-decarboxylase (EC 4.1.1.15), encoded by WP_073026574.1.
- S-Adenosyl-L-methionine + Dethiobiotin + Sulfur => Biotin + 5'-Deoxyadenosine + H+ + L-Methionine in the cytosol. Biotin synthase (EC 2.8.1.6), encoded by WP_073025111.1.
- ATP + Dihydropteroate + L-Glutamate => ADP + 7,8-Dihydrofolate + H+ + Phosphate in the cytosol. Dihydrofolate synthase (EC 6.3.2.17), encoded by WP_073026453.1.
- 7,8-Dihydrofolate + H+ + Nicotinamide adenine dinucleotide phosphate - reduced <=> Nicotinamide adenine dinucleotide phosphate + 5,6,7,8-Tetrahydrofolate in the cytosol. Dihydrofolate reductase (EC 1.5.1.3), no gene assigned.
- D-Erythrose 4-phosphate + H2O + Nicotinamide adenine dinucleotide <=> 4-Phospho-D-erythronate + 2 H+ + Nicotinamide adenine dinucleotide - reduced in the cytosol. Erythrose 4-phosphate dehydrogenase (EC 1.2.1.72), encoded by WP_073026693.1.
- 4-Phospho-D-erythronate + Nicotinamide adenine dinucleotide <=> H+ + Nicotinamide adenine dinucleotide - reduced + 2-Oxo-3-hydroxy-4-phosphobutanoate in the cytosol. Erythronate 4-phosphate (4per) dehydrogenase (EC 1.1.1.290), no gene assigned.
- L-Glutamate + 2-Oxo-3-hydroxy-4-phosphobutanoate <=> 2-Oxoglutarate + O-Phospho-4-hydroxy-L-threonine in the cytosol. O-Phospho-4-hydroxy-L-threonine:2-oxoglutarate aminotransferase (EC 2.6.1.52), no gene assigned.
- H2O + O-Phospho-4-hydroxy-L-threonine => 4-Hydroxy-L-threonine + Phosphate in the cytosol. 4-Hydroxy-L-threonine synthase (EC 4.2.3.1), encoded by WP_084524281.1.
- 4-Hydroxy-L-threonine + ATP => ADP + H+ + O-Phospho-4-hydroxy-L-threonine in the cytosol. 4-Hydroxy-L-threonine kinase (EC 2.7.1), no gene assigned.
- Flavin adenine dinucleotide oxidized + H+ + Nicotinamide adenine dinucleotide - reduced => Flavin adenine dinucleotide reduced + Nicotinamide adenine dinucleotide in the cytosol. FAD reductase (EC 1.5.1.45), encoded by WP_073025084.1.
- Oxidized glutathione + H+ + Nicotinamide adenine dinucleotide phosphate - reduced <=> 2 Reduced glutathione + Nicotinamide adenine dinucleotide phosphate in the cytosol. Glutathione oxidoreductase (EC 1.8.1.7), no gene assigned.
- GTP + H2O => 2-Amino-4-hydroxy-6-(erythro-1,2,3-trihydroxypropyl)dihydropteridine triphosphate + Formate + H+ in the cytosol. GTP cyclohydrolase I (EC 3.5.4.16), no gene assigned.
- 2-Amino-4-hydroxy-6-(erythro-1,2,3-trihydroxypropyl)dihydropteridine triphosphate + H2O => Dihydroneopterin monophosphate + H+ + Diphosphate in the cytosol. Dihydroneopterin triphosphate pyrophosphatase (EC 3.6.1.67), encoded by WP_073026256.1 or WP_084524423.1.
- Dihydroneopterin monophosphate + H2O => Dihydroneopterin + Phosphate in the cytosol. Dihydroneopterin monophosphate dephosphorylase (EC 3.6.1.-), encoded by WP_073026171.1 or WP_073026256.1 or WP_073026771.1.
- ATP + GTP => AMP + Guanosine 3'-diphosphate 5'-triphosphate + H+ in the cytosol. GTP diphosphokinase (EC 2.7.6.5), encoded by WP_073026875.1 or WP_084524740.1.
- Guanosine 3'-diphosphate 5'-triphosphate + H2O => GTP + Diphosphate in the cytosol. Guanosine 3'-diphosphate 5'-triphosphate 3'-diphosphatase (EC 3.1.7.2), no gene assigned.
- 4-Methyl-5-(2-hydroxyethyl)-thiazole + ATP => 4-Methyl-5-(2-phosphoethyl)-thiazole + ADP + H+ in the cytosol. Hydroxyethylthiazole kinase (EC 2.7.1.50), encoded by WP_073025084.1.
- 4-Amino-5-hydroxymethyl-2-methylpyrimidine + ATP => 4-Amino-2-methyl-5-phosphomethylpyrimidine + ADP + H+ in the cytosol. Hydroxymethylpyrimidine kinase (ATP) (EC 2.7.1.49), encoded by WP_073024182.1 or WP_073025670.1.
- H2O + Nicotinamide adenine dinucleotide => AMP + 2 H+ + NMN in the cytosol. NAD diphosphatase (EC 3.6.1.9), encoded by WP_073023542.1.
- ATP + Nicotinamide adenine dinucleotide => ADP + H+ + Nicotinamide adenine dinucleotide phosphate in the cytosol. NAD kinase (EC 2.7.1.23), encoded by WP_073025910.1.
- ATP + Deamino-NAD+ + Ammonium => AMP + H+ + Nicotinamide adenine dinucleotide + Diphosphate in the cytosol. NAD synthase (nh3) (EC 6.3.1.5), encoded by WP_073026924.1.
- H2O + Nicotinamide => Nicotinate + Ammonium in the cytosol. Nicotinamidase (EC 3.5.1.19), encoded by WP_073026664.1.
- O-Succinylbenzoyl-CoA => Coenzyme A + 1,4-Dihydroxy-2-naphthoate in the cytosol. Naphthoate synthase (EC 4.1.3.36), no gene assigned.
- ATP + H+ + Octanoate (n-C8:0) => AMP + Octanoate (protein bound) + Diphosphate in the cytosol. Octanoate non-lipoylated apo domain ligase, encoded by WP_073025290.1.
- ATP + (R)-Pantothenate => D-4'-Phosphopantothenate + ADP + H+ in the cytosol. Pantothenate kinase (EC 2.7.1.33), encoded by WP_073026419.1.
- D-4'-Phosphopantothenate + CTP + L-Cysteine => N-((R)-4-Phosphopantothenoyl)-L-cysteine + CMP + H+ + Diphosphate in the cytosol. Phosphopantothenate-cysteine ligase (EC 6.3.2.5), encoded by WP_073026243.1.
- N-((R)-4-Phosphopantothenoyl)-L-cysteine + H+ => CO2 + Pantetheine 4'-phosphate in the cytosol. Phosphopantothenoylcysteine decarboxylase (EC 4.1.1.36), encoded by WP_073026243.1.
- ATP + H+ + Pantetheine 4'-phosphate => Dephospho-CoA + Diphosphate in the cytosol. Pantetheine-phosphate adenylyltransferase (EC 2.7.7.3), encoded by WP_073026258.1.
- ATP + Dephospho-CoA => ADP + Coenzyme A + H+ in the cytosol. Dephospho-CoA kinase (EC 2.7.1.24), encoded by WP_073025169.1 or WP_073026107.1.
- ATP + Riboflavin => ADP + FMN + H+ in the cytosol. Riboflavin kinase (EC 2.7.1.26), encoded by WP_073027262.1.
- ATP + FMN + H+ => Flavin adenine dinucleotide oxidized + Diphosphate in the cytosol. FMN adenylyltransferase (EC 2.7.7.2), encoded by WP_073027262.1.
- FMN + H+ + Nicotinamide adenine dinucleotide - reduced => Reduced FMN + Nicotinamide adenine dinucleotide in the cytosol. FMN reductase (EC 1.5.1.42), encoded by WP_073027933.1.
- S-Adenosyl-L-methionine + Nicotinamide adenine dinucleotide phosphate - reduced + L-Tyrosine => P-Cresol + 5'-Deoxyadenosine + Dehydroglycine + H+ + L-Methionine + Nicotinamide adenine dinucleotide phosphate in the cytosol. Tyrosine lyase (EC 4.1.99.19), encoded by WP_073027552.1.

Genes: WP_084524281.1, WP_084524476.1, WP_073025868.1, WP_073024777.1, WP_073026574.1, WP_073023962.1, WP_073025111.1, WP_073024232.1, WP_073026453.1, WP_073025193.1, WP_073025906.1, WP_084524464.1, WP_073026171.1, WP_073026256.1, WP_073026771.1, WP_084524423.1, WP_073025169.1, WP_073026107.1, WP_073027244.1, WP_073025908.1, WP_073026693.1, WP_073025084.1, WP_073026033.1, WP_073027262.1, WP_073027933.1, WP_073026875.1, WP_084524740.1, WP_073024182.1, WP_073025670.1, WP_073025489.1, WP_073025851.1, WP_073025852.1, WP_073026044.1, WP_073027248.1, WP_073027407.1, WP_073024349.1, WP_073027409.1, WP_073023542.1, WP_073025910.1, WP_073026924.1, WP_073026664.1, WP_073025290.1, WP_084524475.1, WP_073026419.1, WP_073026243.1, WP_073026258.1, WP_073023960.1, WP_073027549.1, WP_073027552.1, WP_073025085.1, WP_073027555.1, WP_073025982.1, WP_084524747.1, WP_073027240.1

Subsystem: Cofactor and Prosthetic Group Biosynthesis